L-valine degradation in Micrococcus luteus NCTC 2665

Class: Amino-acid degradation. Proteins placed by automatic annotation (unreviewed entries).

Member: 3-hydroxyisobutyrate dehydrogenase (EC 1.1.1.31). Genes: Mlut_02850 (C5C8P0)
  3-hydroxy-2-methylpropanoate + NAD(+) = 2-methyl-3-oxopropanoate + NADH + H(+) [RHEA:17681]
